# JOSD2
Organism: Homo sapiens
Evidence: text mining, prediction, high-throughput screens or automatic expansion of pathway diagrams; not curated as such by hand
Identifier: Q8TAC2
Protein name: Josephin-2

Text-mined or predicted regulation:
- EGR1 (Early growth response protein 1) regulates transcription of JOSD2 [PAZAR, DoRothEA confidence D; PMID 20690147]
- Transcription factors without a cited paper, each regulates transcription of JOSD2: CTCF, E2F4, ETS1, PRDM14, STAT1, TFAP2C, ZNF263 [PAZAR, DoRothEA confidence D]; SIX5 [ENCODE-proximal]